Organism: Dyadobacter luteus. Proteins placed by automatic annotation (unreviewed entries).

Sub-pathway: 2-hydroxy-3-oxobutyl phosphate from D-ribulose 5-phosphate
Step 1 of 1: 3,4-dihydroxy-2-butanone-4-phosphate synthase (EC 4.1.99.12); GTP cyclohydrolase II (EC 3.5.4.25). Genes: ribBA (DSL64_14720, A0A3D8Y9V4)
  D-ribulose 5-phosphate = (2S)-2-hydroxy-3-oxobutyl phosphate + formate + H(+) [RHEA:18457]
  GTP + 4 H2O = 2,5-diamino-6-hydroxy-4-(5-phosphoribosylamino)-pyrimidine + formate + 2 phosphate + 3 H(+) [RHEA:23704]

Sub-pathway: 5-amino-6-(D-ribitylamino)uracil from GTP
Step 2 of 4: diaminohydroxyphosphoribosylaminopyrimidine deaminase (EC 3.5.4.26); 5-amino-6-(5-phosphoribosylamino)uracil reductase (EC 1.1.1.193). Genes: ribD (DSL64_10695, A0A3D8YCG4)
  2,5-diamino-6-hydroxy-4-(5-phosphoribosylamino)-pyrimidine + H2O + H(+) = 5-amino-6-(5-phospho-D-ribosylamino)uracil + NH4(+) [RHEA:21868]
  5-amino-6-(5-phospho-D-ribitylamino)uracil + NADP(+) = 5-amino-6-(5-phospho-D-ribosylamino)uracil + NADPH + H(+) [RHEA:17845]

Sub-pathway: riboflavin from 2-hydroxy-3-oxobutyl phosphate and 5-amino-6-(D-ribitylamino)uracil
Step 1 of 2: 6,7-dimethyl-8-ribityllumazine synthase (EC 2.5.1.78). Genes: ribH (DSL64_24350, A0A3D8Y4I8)
  (2S)-2-hydroxy-3-oxobutyl phosphate + 5-amino-6-(D-ribitylamino)uracil = 6,7-dimethyl-8-(1-D-ribityl)lumazine + phosphate + 2 H2O + H(+) [RHEA:26152]

Not placed at a step:
Other members. Genes: DSL64_19735 (A0A3D8Y8D7)

Pathway: riboflavin biosynthesis (cofactor biosynthesis) in Dyadobacter luteus.
